# Arachidonic acid metabolism - Auricularia subglabra
KEGG pathway adl00590
Organism: Auricularia subglabra (Eukaryotes > Fungi > Basidiomycetes > Agaricomycetes)
Derived from the reference map by orthology, which does not show that the pathway is active here.
Class: Metabolism > Lipid metabolism

Reactions
Prostaglandin E2 => Prostaglandin F2alpha. Prostaglandin F2alpha + NADP+ <=> Prostaglandin E2 + NADPH + H+ (R02581, EC 1.1.1.184, 1.1.1.189). Catalysed by carbonyl reductase 1: AURDEDRAFT_115777, AURDEDRAFT_115778, AURDEDRAFT_170147.
Prostaglandin H2 <=> Prostaglandin D2 (R02266, EC 5.3.99.2). Catalysed by prostaglandin-H2 D-isomerase / glutathione transferase: AURDEDRAFT_111004, AURDEDRAFT_114492, AURDEDRAFT_114501, AURDEDRAFT_114504, AURDEDRAFT_116513, AURDEDRAFT_154150, AURDEDRAFT_167047, AURDEDRAFT_167052, AURDEDRAFT_167063.
Leukotriene A4 => Leukotriene B4. Leukotriene A4 + H2O <=> Leukotriene B4 (R03057, EC 3.3.2.6). Catalysed by leukotriene-A4 hydrolase: AURDEDRAFT_178815.
Leukotriene C4 => Leukotriene D4. Leukotriene C4 + H2O <=> Leukotriene D4 + L-Glutamate (R09875, EC 3.4.19.14). Catalysed by gamma-glutamyltranspeptidase / glutathione hydrolase / leukotriene-C4 hydrolase: AURDEDRAFT_158431.
14,15-EET => 14,15-DHET. 14,15-EET + H2O <=> 14,15-DHET (R07108, EC 3.3.2.10). Catalysed by soluble epoxide hydrolase / lipid-phosphate phosphatase: AURDEDRAFT_110586, AURDEDRAFT_117379, AURDEDRAFT_117569, AURDEDRAFT_117572, AURDEDRAFT_152313, AURDEDRAFT_175477, AURDEDRAFT_80706.
11,12-EET => 11,12-DHET. 11,12-EET + H2O <=> 11,12-DHET (R07109, EC 3.3.2.10). Catalysed by soluble epoxide hydrolase / lipid-phosphate phosphatase: AURDEDRAFT_110586, AURDEDRAFT_117379, AURDEDRAFT_117569, AURDEDRAFT_117572, AURDEDRAFT_152313, AURDEDRAFT_175477, AURDEDRAFT_80706.
8,9-EET => 8,9-DHET. 8,9-EET + H2O <=> 8,9-DHET (R07110, EC 3.3.2.10). Catalysed by soluble epoxide hydrolase / lipid-phosphate phosphatase: AURDEDRAFT_110586, AURDEDRAFT_117379, AURDEDRAFT_117569, AURDEDRAFT_117572, AURDEDRAFT_152313, AURDEDRAFT_175477, AURDEDRAFT_80706.
5,6-EET => 5,6-DHET. 5,6-EET + H2O <=> 5,6-DHET (R07111, EC 3.3.2.10). Catalysed by soluble epoxide hydrolase / lipid-phosphate phosphatase: AURDEDRAFT_110586, AURDEDRAFT_117379, AURDEDRAFT_117569, AURDEDRAFT_117572, AURDEDRAFT_152313, AURDEDRAFT_175477, AURDEDRAFT_80706.
